Oxidative phosphorylation in Nocardioides seonyuensis

Class: Energy metabolism. Proteins placed by automatic annotation (unreviewed entries).

Member: cytochrome-c oxidase (EC 7.1.1.9). Genes: ctaD (EXE58_00530, A0A4P7IAU6)
  4 Fe(II)-[cytochrome c] + O2 + 8 H(+)(in) = 4 Fe(III)-[cytochrome c] + 2 H2O + 4 H(+)(out) [RHEA:11436]
